Organism: Aeoliella mucimassa Pan181, genome GCF_007748035.1 (Planctomycetota); 16 of 27 orthologous groups of one pathway present.

- GspD, Type II/type III secretion systems/type IV pilus secretin GspD/PulD/PilQ/YscC/InvG/EscC/HrcC,GspD/ SctC family (COG1450): Pan181_RS04575 (WP_145245697.1, 586 aa), Pan181_RS07835 (WP_197529024.1, 1260 aa), Pan181_RS11725 (WP_197529186.1, 989 aa), Pan181_RS15985 (WP_145248089.1, 696 aa), Pan181_RS21820 (WP_197528580.1, 452 aa), Pan181_RS23945 (WP_145251209.1, 1110 aa)
- GspE, Type II secretion system/type IV pilus assembly ATPase GspE/PulE/PilB (COG2804): Pan181_RS01110 (WP_231943717.1, 386 aa), Pan181_RS04605 (WP_145245703.1, 595 aa), Pan181_RS05565 (WP_197528936.1, 598 aa), Pan181_RS07890 (WP_231943783.1, 565 aa), Pan181_RS15925 (WP_145248054.1, 345 aa), Pan181_RS15935 (WP_145248056.1, 222 aa), Pan181_RS21475 (WP_145249952.1, 564 aa), Pan181_RS21485 (WP_145249958.1, 572 aa)
- GspF, Type II secretion system/type IV pilus membrane platform protein GspF/PulF/PilC (COG1459): Pan181_RS01115 (WP_145245086.1, 139 aa), Pan181_RS01125 (WP_145245087.1, 210 aa), Pan181_RS01130 (WP_145245088.1, 338 aa), Pan181_RS01135 (WP_197528774.1, 421 aa), Pan181_RS04600 (WP_145245702.1, 375 aa), Pan181_RS07885 (WP_145246311.1, 403 aa), Pan181_RS09285 (WP_197529087.1, 348 aa), Pan181_RS11570 (WP_145246972.1, 326 aa), Pan181_RS11575 (WP_145246974.1, 398 aa), Pan181_RS11580 (WP_145246976.1, 356 aa), Pan181_RS15940 (WP_145248058.1, 383 aa), Pan181_RS21490 (WP_145249961.1, 442 aa)
- GspL, Type II secretion system/type IV pilus alignment protein GspL/PulL/PilM (COG4972): Pan181_RS04595 (WP_145245701.1, 358 aa), Pan181_RS07845 (WP_145246305.1, 493 aa), Pan181_RS22255 (WP_145250368.1, 771 aa)
- GspM, Type II secretion system/type IV pilus alignment protein GspM/PulM/PilN (COG3166): Pan181_RS04590 (WP_145245700.1, 186 aa), Pan181_RS15975 (WP_145248085.1, 524 aa)
- GspO, Type II secretion system/type IV prepilin peptidase GspO/PulO/PilD (COG1989): Pan181_RS05205 (WP_145245828.1, 191 aa), Pan181_RS08295 (WP_197529041.1, 436 aa), Pan181_RS26810 (WP_145249851.1, 108 aa)
- GspO, Type II secretion system/type IV prepilin peptidase GspO/PulO/PilD (COG2165): Pan181_RS00030 (WP_145244881.1, 251 aa), Pan181_RS00095 (WP_197528726.1, 342 aa), Pan181_RS00390 (WP_145244948.1, 305 aa), Pan181_RS00710 (WP_197528755.1, 312 aa), Pan181_RS01155 (WP_145245093.1, 398 aa), Pan181_RS01430 (WP_145245141.1, 353 aa), Pan181_RS01530 (WP_145245160.1, 351 aa), Pan181_RS02900 (WP_197528859.1, 312 aa), Pan181_RS03055 (WP_145251964.1, 271 aa), Pan181_RS03265 (WP_145245466.1, 328 aa), Pan181_RS03780 (WP_145245557.1, 335 aa), Pan181_RS04505 (WP_145245684.1, 317 aa), Pan181_RS05340 (WP_197528932.1, 308 aa), Pan181_RS05590 (WP_145245895.1, 360 aa), Pan181_RS05630 (WP_197528941.1, 312 aa), Pan181_RS05850 (WP_145252032.1, 329 aa), Pan181_RS05885 (WP_197528955.1, 369 aa), Pan181_RS06055 (WP_145245974.1, 335 aa), Pan181_RS07860 (WP_197529025.1, 161 aa), Pan181_RS07865 (WP_145246309.1, 202 aa), Pan181_RS07870 (WP_145246310.1, 141 aa), Pan181_RS07915 (WP_145246315.1, 382 aa), Pan181_RS08165 (WP_145246360.1, 367 aa), Pan181_RS09660 (WP_145246625.1, 391 aa), Pan181_RS09930 (WP_261342249.1, 341 aa), Pan181_RS10065 (WP_197529124.1, 314 aa), Pan181_RS10685 (WP_145252142.1, 348 aa), Pan181_RS11035 (WP_145246862.1, 372 aa), Pan181_RS11600 (WP_231943817.1, 291 aa), Pan181_RS11630 (WP_197529183.1, 358 aa), Pan181_RS12420 (WP_145247137.1, 551 aa), Pan181_RS12625 (WP_197529217.1, 348 aa), Pan181_RS13065 (WP_197529275.1, 350 aa), Pan181_RS13400 (WP_145252205.1, 354 aa), Pan181_RS13485 (WP_145247317.1, 361 aa), Pan181_RS13595 (WP_145247337.1, 331 aa), Pan181_RS13635 (WP_145252211.1, 348 aa), Pan181_RS13715 (WP_197528334.1, 340 aa), Pan181_RS13785 (WP_145247373.1, 361 aa), Pan181_RS13825 (WP_145247381.1, 330 aa), Pan181_RS13895 (WP_197528345.1, 363 aa), Pan181_RS13920 (WP_145252215.1, 328 aa), Pan181_RS13995 (WP_145247412.1, 337 aa), Pan181_RS14705 (WP_145247638.1, 336 aa), Pan181_RS14820 (WP_197528367.1, 355 aa), Pan181_RS15095 (WP_145247769.1, 353 aa), Pan181_RS15175 (WP_145252250.1, 349 aa), Pan181_RS15320 (WP_197528391.1, 339 aa), Pan181_RS15355 (WP_145247854.1, 339 aa), Pan181_RS15515 (WP_145247905.1, 360 aa), Pan181_RS15545 (WP_197528399.1, 304 aa), Pan181_RS15815 (WP_145252264.1, 352 aa), Pan181_RS15945 (WP_145248060.1, 110 aa), Pan181_RS15950 (WP_145248062.1, 106 aa), Pan181_RS15955 (WP_145248064.1, 169 aa), Pan181_RS16415 (WP_145248239.1, 349 aa), Pan181_RS16480 (WP_231943618.1, 301 aa), Pan181_RS16520 (WP_197528425.1, 356 aa), Pan181_RS16585 (WP_145248297.1, 359 aa), Pan181_RS17110 (WP_145248476.1, 356 aa), Pan181_RS17465 (WP_145248609.1, 178 aa), Pan181_RS18015 (WP_145248792.1, 351 aa), Pan181_RS18065 (WP_197529294.1, 334 aa), Pan181_RS18075 (WP_145248805.1, 363 aa), Pan181_RS18090 (WP_145248811.1, 391 aa), Pan181_RS18280 (WP_145252311.1, 367 aa), Pan181_RS18445 (WP_197528495.1, 292 aa), Pan181_RS19175 (WP_145249165.1, 349 aa), Pan181_RS19250 (WP_145249187.1, 255 aa), Pan181_RS20380 (WP_197528552.1, 388 aa), Pan181_RS20490 (WP_145249597.1, 335 aa), Pan181_RS21495 (WP_145249964.1, 332 aa), Pan181_RS21505 (WP_145249970.1, 463 aa), Pan181_RS21725 (WP_197529309.1, 361 aa), Pan181_RS22035 (WP_145250266.1, 357 aa), Pan181_RS22725 (WP_197528616.1, 391 aa), Pan181_RS23575 (WP_261342241.1, 358 aa), Pan181_RS23620 (WP_145251042.1, 342 aa), Pan181_RS23670 (WP_145251065.1, 369 aa), Pan181_RS24140 (WP_145251291.1, 373 aa), Pan181_RS24730 (WP_145252461.1, 346 aa), Pan181_RS24840 (WP_145251537.1, 329 aa), Pan181_RS25420 (WP_197529316.1, 372 aa), Pan181_RS26625 (WP_231943625.1, 412 aa), Pan181_RS26685 (WP_145249967.1, 391 aa), Pan181_RS26805 (WP_261342233.1, 210 aa), Pan181_RS26855 (WP_145245707.1, 137 aa), Pan181_RS26890 (WP_145250587.1, 104 aa)
- PulJ, Type II secretion system protein PulJ/XcpW (COG4795): Pan181_RS07855 (WP_145246307.1, 339 aa), Pan181_RS10465 (WP_145246761.1, 666 aa)
- PilO, Type II secretion system/type IV pilus alignment protein PilO (COG3167): Pan181_RS04585 (WP_197528909.1, 195 aa)
- FimV, Type IV pilus assembly protein FimV (COG3170): Pan181_RS06505 (WP_197528981.1, 973 aa), Pan181_RS10445 (WP_145246757.1, 1280 aa)
- PilF, Type IV pilus assembly pilotin PilF, contains TPR repeats (COG3063): Pan181_RS03635 (WP_145245531.1, 386 aa), Pan181_RS04440 (WP_145245675.1, 462 aa), Pan181_RS07520 (WP_197529012.1, 429 aa), Pan181_RS25440 (WP_145251756.1, 1491 aa)
- PilJ, PilJ domain of type IV pilus chemoreceptor PilJ (COG6004): Pan181_RS24600 (WP_197528677.1, 657 aa)
- PilT, Type IV pilus retraction ATPase PilT/PilU (COG2805): Pan181_RS01480 (WP_197528791.1, 374 aa), Pan181_RS05560 (WP_145245889.1, 381 aa), Pan181_RS21480 (WP_145249955.1, 367 aa)
- PilV, Type IV pilus minor pilin/pseudopilin PilV (COG4967): Pan181_RS21510 (WP_197528573.1, 420 aa)
- PilW, Type IV pilus minor pilin/pseudopilin PilW (COG4966): Pan181_RS15965 (WP_261342231.1, 174 aa)
- PilX, Type IV pilus assembly protein PilX (COG4726): Pan181_RS15970 (WP_145248083.1, 127 aa)
Not found in this genome: EpsS (COG6003), FimT (COG4970), GspC (COG3031), GspN (COG6001), GspS (COG6002), ComE (COG4796), PilA (COG4969), PilE (COG4968), PilY1 (COG3419), PilX2 (COG6006), PilY2 (COG6005)

Pathway or system: Type II secretion/Type IV pili.
